Organism: Genlisea aurea
Source: PlantRegMap
Method: promoter scan with the factor's binding motif, no further support

Genes with the motif in their promoter (319):
M569_16382, M569_08888, M569_11597, M569_00264, M569_03844, M569_09919, M569_16815, M569_05582, M569_06142, M569_04315, M569_07300, M569_06663, M569_14332, M569_14811, M569_06287, M569_00750, M569_09604, M569_01496, M569_14187, M569_11034, M569_04088, M569_12721, M569_04076, M569_05446, M569_07860,
M569_06371, M569_03007, M569_16337, M569_10480, M569_05531, M569_02676, M569_04821, M569_01592, M569_05047, M569_00598, M569_14736, M569_11571, M569_11506, M569_09929, M569_05616, M569_14782, M569_11791, M569_04048, M569_00797, M569_02199, M569_09707, M569_05052, M569_00810, M569_11917, M569_11311,
M569_15098, M569_01604, M569_05952, M569_09101, M569_10325, M569_12039, M569_16305, M569_01034, M569_05232, M569_02863, M569_04883, M569_17363, M569_12837, M569_08760, M569_10657, M569_03899, M569_00623, M569_03696, M569_05019, M569_17199, M569_02684, M569_09564, M569_01883, M569_01387, M569_08228,
M569_15733, M569_04225, M569_04005, M569_08908, M569_12266, M569_00812, M569_15442, M569_14367, M569_00313, M569_08227, M569_00449, M569_07518, M569_12086, M569_17477, M569_07323, M569_16788, M569_05777, M569_10616, M569_00403, M569_02394, M569_13900, M569_11300, M569_04899, M569_01926, M569_08479,
M569_10169, M569_00291, M569_12598, M569_06384, M569_00050, M569_05310, M569_10184, M569_14094, M569_04907, M569_13050, M569_15085, M569_00420, M569_00078, M569_10885, M569_00003, M569_05544, M569_16787, M569_17298, M569_14478, M569_00604, M569_06262, M569_10856, M569_15615, M569_15443, M569_10542,
M569_14546, M569_08597, M569_08157, M569_12758, M569_10871, M569_13948, M569_07340, M569_09581, M569_14681, M569_13129, M569_00850, M569_00241, M569_01626, M569_13939, M569_07974, M569_04153, M569_06711, M569_07843, M569_06294, M569_00898, M569_13890, M569_09482, M569_08843, M569_09808, M569_02534,
M569_00607, M569_01491, M569_16227, M569_08563, M569_16330, M569_10026, M569_11169, M569_02975, M569_01335, M569_17384, M569_07234, M569_03830, M569_01934, M569_10335, M569_05469, M569_05342, M569_00193, M569_10494, M569_16519, M569_14362, M569_07522, M569_14821, M569_11308, M569_05360, M569_12713,
M569_05196, M569_11242, M569_08480, M569_08117, M569_13300, M569_06710, M569_00682, M569_08344, M569_15410, M569_15010, M569_10230, M569_16533, M569_14517, M569_12508, M569_02073, M569_04599, M569_17372, M569_03791, M569_06918, M569_12625, M569_05541, M569_10793, M569_11456, M569_14822, M569_01697,
M569_01823, M569_05951, M569_15291, M569_07768, M569_17279, M569_03756, M569_13390, M569_10270, M569_07495, M569_14728, M569_13588, M569_14467, M569_01814, M569_06380, M569_07066, M569_02216, M569_09250, M569_06560, M569_03068, M569_02307, M569_04121, M569_16956, M569_09102, M569_02279, M569_11366,
M569_03869, M569_03827, M569_05434, M569_10326, M569_17267, M569_05430, M569_05140, M569_13701, M569_14361, M569_15891, M569_11624, M569_16437, M569_02229, M569_08482, M569_06020, M569_02535, M569_09154, M569_16995, M569_05618, M569_08827, M569_12025, M569_13139, M569_08315, M569_00421, M569_00509,
M569_16287, M569_04541, M569_01154, M569_02314, M569_08099, M569_11797, M569_00994, M569_01871, M569_07707, M569_07141, M569_10566, M569_02818, M569_03558, M569_09816, M569_00144, M569_11312, M569_03790, M569_09281, M569_17740, M569_00367, M569_16817, M569_03209, M569_07972, M569_09694, M569_03155,
M569_09465, M569_11979, M569_06170, M569_07814, M569_16991, M569_07724, M569_14479, M569_04455, M569_15730, M569_09680, M569_11768, M569_01059, M569_09494, M569_12586, M569_16032, M569_00663, M569_16615, M569_04297, M569_13156, M569_16045, M569_04776, M569_05114, M569_17671, M569_17445, M569_12492,
M569_03468, M569_09568, M569_08731, M569_02965, M569_06079, M569_05062, M569_13446, M569_07358, M569_07537, M569_06894, M569_04358, M569_15260, M569_10511, M569_04882, M569_12762, M569_03281, M569_04459, M569_15888, M569_07706

Regulon: M569_07328 targets
